Organism: Daucus carota
Source: MapMan bin assignment (PLAZA 5.0)

Genes assigned to this bin (2):
- DCAR_031637
- DCAR_031639

MapMan bin: Vesicle trafficking > post-Golgi trafficking > vesicle tethering > GARP/EARP complexes > EARP-specific component Syndetin-like
Identifier: 22.3.4.8.5
Parent bin: Vesicle trafficking > post-Golgi trafficking > vesicle tethering > GARP/EARP complexes
